MapMan bin: Redox homeostasis > tocopherol biosynthesis > gamma-tocopherol methyltransferase (VTE4/TMT)
Species: Brachypodium distachyon
Database: MapMan bin assignment (PLAZA 5.0)
Identifier: 10.6.6
Parent bin: Redox homeostasis > tocopherol biosynthesis

Genes assigned to this bin (1):
- LOC100836877 (probable tocopherol O-methyltransferase, chloroplastic)
